Pathway: Pentose and glucuronate interconversions - Comamonas odontotermitis
KEGG pathway codo00040
Organism: Comamonas odontotermitis (Prokaryotes > Bacteria > Betaproteobacteria > Comamonas)
Genes are placed on KEGG's reference pathway by orthology. The organism may not use every step.
Class: Metabolism > Carbohydrate metabolism

Reactions:
* UDP-glucose <=> UDP-glucuronate. UDP-glucose + H2O + 2 NAD+ <=> UDP-glucuronate + 2 NADH + 2 H+ (R00286, EC 1.1.1.22). Catalysed by UDPglucose 6-dehydrogenase: LAD35_18420.
* D-Xylulose <=> D-Xylulose 5-phosphate. ATP + D-Xylulose <=> ADP + D-Xylulose 5-phosphate (R01639, EC 2.7.1.17). Catalysed by xylulokinase: xylB (LAD35_17745).
* D-Glucose 1-phosphate => UDP-glucose. UTP + D-Glucose 1-phosphate <=> Diphosphate + UDP-glucose (R00289, EC 2.7.7.9). Catalysed by UTP--glucose-1-phosphate uridylyltransferase: galU (LAD35_14845).
* 2,5-Dioxopentanoate => 2-Oxoglutarate. 2,5-Dioxopentanoate + NAD+ + H2O <=> 2-Oxoglutarate + NADH + H+ (R11768, EC 1.2.1.-). Catalysed by alpha-ketoglutaric semialdehyde dehydrogenase: LAD35_01455, LAD35_20340.
* 2-Dehydro-3-deoxy-D-gluconate <=> (4S)-4,6-Dihydroxy-2,5-dioxohexanoate. 2-Dehydro-3-deoxy-D-gluconate + NAD+ <=> (4S)-4,6-Dihydroxy-2,5-dioxohexanoate + NADH + H+ (R01542, EC 1.1.1.127). Catalysed by 2-dehydro-3-deoxy-D-gluconate 5-dehydrogenase: kduD (LAD35_12400).
* D-Ribulose 5-phosphate <=> D-Xylulose 5-phosphate (R01529, EC 5.1.3.1). Catalysed by ribulose-phosphate 3-epimerase: rpe (LAD35_21050).
* D-Arabitol <=> D-Xylulose. D-Arabitol + NAD+ <=> D-Xylulose + NADH + H+ (R05604, EC 1.1.1.11). Catalysed by D-arabinitol 4-dehydrogenase: LAD35_17760.

Compounds on the reference map, across all species:
Pyruvate; 2-Oxoglutarate; UDP-glucose; D-Glucose 1-phosphate; Glycerone phosphate; Glycerol; UDP-glucuronate; D-Xylose; D-Glucuronate; D-Ribulose 5-phosphate; 2-Dehydro-3-deoxy-D-gluconate; D-Arabinose; D-Xylulose 5-phosphate; L-Arabinose; Glycolaldehyde; D-Ribulose; D-Xylulose; L-Xylulose; D-Galacturonate; Xylitol; 2,5-Dioxopentanoate; Pectate; Ribitol; D-Lyxose; D-Xylonate; L-Ribulose; D-Mannonate; L-Arabitol; D-Tagaturonate; 3-Dehydro-L-gulonate; Pectin; CDP-ribitol; L-Gulonate; D-Altronate; D-Fructuronate; D-Ribitol 5-phosphate; L-Ribulose 5-phosphate; L-Lyxose; D-Arabitol; D-Xylonolactone; Digalacturonate; L-Glyceraldehyde; D-Xylono-1,4-lactone; beta-D-Glucuronoside; L-Xylulose 5-phosphate; 2-Dehydro-3-deoxy-D-xylonate; 5-Dehydro-4-deoxy-D-glucuronate; (4S)-4,6-Dihydroxy-2,5-dioxohexanoate; (4R,5S)-4,5,6-Trihydroxy-2,3-dioxohexanoate; D-Glucuronate 1-phosphate; L-Xylonate; L-Lyxonate; 4-(4-Deoxy-alpha-D-gluc-4-enuronosyl)-D-galacturonate; L-Xylulose 1-phosphate; 3-Dehydro-L-gulonate 6-phosphate; L-Galactonate; 2-Dehydro-3-deoxy-L-galactonate; D-Ribulose 1-phosphate; 4-Deoxy-L-threo-hex-4-enopyranuronate

Related pathways:
* Glycolysis / Gluconeogenesis; Citrate cycle (TCA cycle); Pentose phosphate pathway; Galactose metabolism; Ascorbate and aldarate metabolism; Starch and sucrose metabolism; Amino sugar and nucleotide sugar metabolism; Glycerolipid metabolism; Inositol phosphate metabolism; Riboflavin metabolism
